Ribosome biogenesis in eukaryotes - Protaetiibacter sp. SSC-01
KEGG pathway proa03008
Organism: Protaetiibacter sp. SSC-01 (Prokaryotes > Bacteria > Actinomycetota > Protaetiibacter)
Genes are placed on KEGG's reference pathway by orthology. The organism may not use every step.
Only part of this genome's gene assignments is listed here.
Class: Genetic Information Processing > Translation

Ribosomes are the cellular factories responsible for making proteins. In eukaryotes, ribosome biogenesis involves the production and correct assembly of four rRNAs and about 80 ribosomal proteins. It requires hundreds of factors not present in the mature particle. In the absence of these proteins, ribosome biogenesis is stalled and cell growth is terminated even under optimal growth conditions. The primary pre-rRNA transcript is assembled into the 90S pre-ribosome, which contains both 40S and 60S assembly factors. Within this complex, the pre-rRNA is cleaved. pre-60S ribosomes are subjected to several sequential processing steps in the nucleoplasm involving numerous assembly intermediates before it is exported to the cytoplasm and matured into the 60S ribosomal subunit. The pre-40S ribosome is matured to the small ribosomal subunit in the cytoplasm by cleavage.

## Genes
* orn (H4J02_04525): oligoribonuclease [K13288; EC 3.1.-.-]
